A KEGG organism pathway
Organism: Micromonospora terminaliae (Prokaryotes > Bacteria > Actinomycetota > Micromonospora)
Projected from a reference pathway through KEGG orthologs, so not all of it need apply to this organism.

Reaction sequence 1
1. alpha-D-Glucose => alpha-D-Glucose 6-phosphate. ATP + alpha-D-Glucose <=> ADP + alpha-D-Glucose 6-phosphate (R01786, EC 2.7.1.2). Catalysed by glucokinase: GCE86_00825, GCE86_10265, GCE86_10350, GCE86_17030, GCE86_23545, GCE86_31405, GCE86_31460, GCE86_31555. Alternatively: Polyphosphate + alpha-D-Glucose <=> Polyphosphate + alpha-D-Glucose 6-phosphate (R02189, EC 2.7.1.63). Catalysed by polyphosphate glucokinase: GCE86_22645.
2. alpha-D-Glucose 6-phosphate <=> D-Fructose 6-phosphate (R13199, EC 5.3.1.9). Catalysed by glucose-6-phosphate isomerase: GCE86_13910, GCE86_15970.
3. D-Fructose 6-phosphate => D-Fructose 1,6-bisphosphate. ATP + D-Fructose 6-phosphate <=> ADP + D-Fructose 1,6-bisphosphate (R00756, EC 2.7.1.11). Catalysed by ATP-dependent phosphofructokinase / diphosphate-dependent phosphofructokinase: GCE86_03275, GCE86_16970.
4. D-Fructose 1,6-bisphosphate <=> Glycerone phosphate + D-Glyceraldehyde 3-phosphate (R01068, EC 4.1.2.13). Catalysed by fructose-bisphosphate aldolase, class II: fbaA (GCE86_26460).
5. Glycerone phosphate <=> D-Glyceraldehyde 3-phosphate. D-Glyceraldehyde 3-phosphate <=> Glycerone phosphate (R01015, EC 5.3.1.1). Catalysed by triosephosphate isomerase (TIM): GCE86_16000.
6. D-Glyceraldehyde 3-phosphate <=> 3-Phospho-D-glyceroyl phosphate. D-Glyceraldehyde 3-phosphate + Orthophosphate + NAD+ <=> 3-Phospho-D-glyceroyl phosphate + NADH + H+ (R01061, EC 1.2.1.12). Catalysed by glyceraldehyde 3-phosphate dehydrogenase (phosphorylating): gap (GCE86_16010).
7. 3-Phospho-D-glyceroyl phosphate <=> 3-Phospho-D-glycerate. ATP + 3-Phospho-D-glycerate <=> ADP + 3-Phospho-D-glyceroyl phosphate (R01512, EC 2.7.2.3). Catalysed by phosphoglycerate kinase: pgk (GCE86_16005).
8. 3-Phospho-D-glycerate <=> 2-Phospho-D-glycerate. 2-Phospho-D-glycerate <=> 3-Phospho-D-glycerate (R01518, EC 5.4.2.11). Catalysed by 2,3-bisphosphoglycerate-dependent phosphoglycerate mutase: GCE86_22995; 2,3-bisphosphoglycerate-dependent phosphoglycerate mutase: GCE86_13270.
9. 2-Phospho-D-glycerate <=> Phosphoenolpyruvate. 2-Phospho-D-glycerate <=> Phosphoenolpyruvate + H2O (R00658, EC 4.2.1.11). Catalysed by enolase 1/2/3: GCE86_29935.
10. Phosphoenolpyruvate => Pyruvate. ATP + Pyruvate <=> ADP + Phosphoenolpyruvate (R00200, EC 2.7.1.40). Catalysed by pyruvate kinase: pyk (GCE86_16335).

Reaction sequence 2
1. Oxaloacetate => Phosphoenolpyruvate. GTP + Oxaloacetate <=> GDP + Phosphoenolpyruvate + CO2 (R00431, EC 4.1.1.32). Catalysed by phosphoenolpyruvate carboxykinase (GTP): GCE86_29745. Alternatively: ITP + Oxaloacetate <=> IDP + Phosphoenolpyruvate + CO2 (R00726, EC 4.1.1.32). Catalysed by phosphoenolpyruvate carboxykinase (GTP): GCE86_29745.
2. Phosphoenolpyruvate <=> 2-Phospho-D-glycerate. Reaction R00658 (GCE86_29935), as in step 9 of reaction sequence 1.
3. 2-Phospho-D-glycerate <=> 3-Phospho-D-glycerate. Reaction R01518 (GCE86_22995, GCE86_13270), as in step 8 of reaction sequence 1.
4. 3-Phospho-D-glycerate <=> 3-Phospho-D-glyceroyl phosphate. Reaction R01512 (pgk), as in step 7 of reaction sequence 1.
5. 3-Phospho-D-glyceroyl phosphate <=> D-Glyceraldehyde 3-phosphate. Reaction R01061 (gap), as in step 6 of reaction sequence 1.
6. D-Glyceraldehyde 3-phosphate <=> Glycerone phosphate. Reaction R01015 (GCE86_16000), as in step 5 of reaction sequence 1.
7. Glycerone phosphate + D-Glyceraldehyde 3-phosphate <=> D-Fructose 1,6-bisphosphate. Reaction R01068 (fbaA), as in step 4 of reaction sequence 1.
8. D-Fructose 1,6-bisphosphate => D-Fructose 6-phosphate. D-Fructose 1,6-bisphosphate + H2O <=> D-Fructose 6-phosphate + Orthophosphate (R00762, EC 3.1.3.11). Catalysed by fructose-1,6-bisphosphatase II: glpX (GCE86_29825).

Reaction sequence 3
1. Pyruvate + Thiamin diphosphate => 2-(alpha-Hydroxyethyl)thiamine diphosphate. Pyruvate + Thiamin diphosphate <=> 2-(alpha-Hydroxyethyl)thiamine diphosphate + CO2 (R00014, EC 1.2.4.1). Catalysed by pyruvate dehydrogenase E1 component: GCE86_00540, aceE (GCE86_17970).
2. 2-(alpha-Hydroxyethyl)thiamine diphosphate + Enzyme N6-(lipoyl)lysine <=> [Dihydrolipoyllysine-residue acetyltransferase] S-acetyldihydrolipoyllysine + Thiamin diphosphate (R03270, EC 1.2.4.1). Catalysed by pyruvate dehydrogenase E1 component: GCE86_00540, aceE.
3. [Dihydrolipoyllysine-residue acetyltransferase] S-acetyldihydrolipoyllysine <=> Acetyl-CoA + Enzyme N6-(dihydrolipoyl)lysine. Acetyl-CoA + Enzyme N6-(dihydrolipoyl)lysine <=> CoA + [Dihydrolipoyllysine-residue acetyltransferase] S-acetyldihydrolipoyllysine (R02569, EC 2.3.1.12). Catalysed by pyruvate dehydrogenase E2 component (dihydrolipoyllysine-residue acetyltransferase): sucB (GCE86_17325).
  Alternative to steps 1-3: Pyruvate => Acetyl-CoA. Pyruvate + CoA + NAD+ <=> Acetyl-CoA + CO2 + NADH + H+ (R00209, EC 1.2.1.104). Catalysed by pyruvate dehydrogenase E1 component: GCE86_00540, aceE; dihydrolipoyl dehydrogenase: lpdA (GCE86_17320); pyruvate dehydrogenase E2 component (dihydrolipoyllysine-residue acetyltransferase): sucB. Alternatively: 2 Reduced ferredoxin + Acetyl-CoA + CO2 + 2 H+ <=> 2 Oxidized ferredoxin + Pyruvate + CoA (R01196, EC 1.2.7.11). Catalysed by 2-oxoglutarate/2-oxoacid ferredoxin oxidoreductase subunit alpha: GCE86_28725; 2-oxoglutarate/2-oxoacid ferredoxin oxidoreductase subunit beta: GCE86_28720.
4. Enzyme N6-(dihydrolipoyl)lysine <=> Enzyme N6-(lipoyl)lysine. Enzyme N6-(dihydrolipoyl)lysine + NAD+ <=> Enzyme N6-(lipoyl)lysine + NADH + H+ (R07618, EC 1.8.1.4). Catalysed by dihydrolipoyl dehydrogenase: lpdA.

Further reactions
  alpha-D-Glucose <=> beta-D-Glucose (R01602, EC 5.1.3.3). Catalysed by aldose 1-epimerase: GCE86_28200.
  beta-D-Glucose => beta-D-Glucose 6-phosphate. ATP + beta-D-Glucose <=> ADP + beta-D-Glucose 6-phosphate (R01600, EC 2.7.1.2). Catalysed by glucokinase: GCE86_00825, GCE86_10265, GCE86_10350, GCE86_17030, GCE86_23545, GCE86_31405, GCE86_31460, GCE86_31555.
  beta-D-Glucose => beta-D-Glucose 6-phosphate. Polyphosphate + beta-D-Glucose <=> Polyphosphate + beta-D-Glucose 6-phosphate (R02187, EC 2.7.1.63). Catalysed by polyphosphate glucokinase: GCE86_22645.
  alpha-D-Glucose 6-phosphate <=> beta-D-Glucose 6-phosphate (R02739, EC 5.3.1.9). Catalysed by glucose-6-phosphate isomerase: GCE86_13910, GCE86_15970.
  alpha-D-Glucose 6-phosphate <=> beta-D-Fructose 6-phosphate (R02740, EC 5.3.1.9). Catalysed by glucose-6-phosphate isomerase: GCE86_13910, GCE86_15970.
  D-Fructose 6-phosphate <=> D-Fructose 1,6-bisphosphate. Diphosphate + D-Fructose 6-phosphate <=> Orthophosphate + D-Fructose 1,6-bisphosphate (R00764, EC 2.7.1.90). Catalysed by ATP-dependent phosphofructokinase / diphosphate-dependent phosphofructokinase: GCE86_03275, GCE86_16970.
  Pyruvate <=> Phosphoenolpyruvate. ATP + Pyruvate + H2O <=> AMP + Phosphoenolpyruvate + Orthophosphate (R00199, EC 2.7.9.2). Catalysed by pyruvate, water dikinase: GCE86_07895.
  Pyruvate <=> Phosphoenolpyruvate. ATP + Pyruvate + Orthophosphate <=> AMP + Phosphoenolpyruvate + Diphosphate (R00206, EC 2.7.9.1). Catalysed by pyruvate, orthophosphate dikinase: ppdK (GCE86_18660).
  Acetate => Acetyl-CoA. ATP + Acetate + CoA <=> AMP + Diphosphate + Acetyl-CoA (R00235, EC 6.2.1.1). Catalysed by acetyl-CoA synthetase: acs (GCE86_27580).
  Acetaldehyde <=> Acetate. Acetaldehyde + NAD+ + H2O <=> Acetate + NADH + H+ (R00710, EC 1.2.1.3). Catalysed by aldehyde dehydrogenase (NAD+): GCE86_04835, GCE86_29510.
  Acetaldehyde <=> Acetate. Acetaldehyde + NADP+ + H2O <=> Acetate + NADPH + H+ (R00711, EC 1.2.1.-). Catalysed by aldehyde dehydrogenase: GCE86_30385.
  Ethanol <=> Acetaldehyde. Ethanol + NAD+ <=> Acetaldehyde + NADH + H+ (R00754, EC 1.1.1.1). Catalysed by S-(hydroxymethyl)glutathione dehydrogenase / alcohol dehydrogenase: GCE86_04840; alcohol dehydrogenase, propanol-preferring: GCE86_03510, GCE86_11525.
  D-Glucose 1-phosphate <=> alpha-D-Glucose 6-phosphate (R00959, EC 5.4.2.2). Catalysed by phosphoglucomutase: GCE86_04050.

The pathway described above: Glycolysis / Gluconeogenesis - Micromonospora terminaliae
KEGG pathway mtem00010
Class: Metabolism > Carbohydrate metabolism

Glycolysis is the process of converting glucose into pyruvate and generating small amounts of ATP (energy) and NADH (reducing power). It is a central pathway that produces important precursor metabolites: six-carbon compounds of glucose-6P and fructose-6P and three-carbon compounds of glycerone-P, glyceraldehyde-3P, glycerate-3P, phosphoenolpyruvate, and pyruvate. Acetyl-CoA, another important precursor metabolite, is produced by oxidative decarboxylation of pyruvate. When the enzyme genes of this pathway are examined in completely sequenced genomes, the reaction steps of three-carbon compounds from glycerone-P to pyruvate form a conserved core module, which is found in almost all organisms and which sometimes contains operon structures in bacterial genomes. Gluconeogenesis is a synthesis pathway of glucose from noncarbohydrate precursors. It is essentially a reversal of glycolysis with minor variations of alternative paths.

Modules complete in this genome
  Glycolysis, core module involving three-carbon compounds (M00002)
  Gluconeogenesis, oxaloacetate => fructose-6P (M00003)
  Glycolysis (Embden-Meyerhof pathway), glucose => pyruvate (M00001)
  Pyruvate oxidation, pyruvate => acetyl-CoA (M00307)
